# hormone metabolism > auxin

Organism: Eucalyptus grandis
Source: MapMan bin assignment (MapMan 3, Phytozome 201)

Genes assigned to this bin (1):
- indole-3-acetyl-aspartate

Identifier: 17.2.1.1004
Parent bin: hormone metabolism > auxin > synthesis-degradation
